Gluconeogenesis in Gasterosteus aculeatus aculeatus

Class: Carbohydrate biosynthesis. Proteins placed by automatic annotation (unreviewed entries).

Member: phosphoenolpyruvate carboxykinase (GTP) (EC 4.1.1.32). Genes: ENSGACG00000003697.2 (G3NHS5)
  oxaloacetate + GTP = phosphoenolpyruvate + GDP + CO2 [RHEA:10388]
  L-seryl-[protein] + GTP = O-phospho-L-seryl-[protein] + GDP + H(+) [RHEA:64020]
Member: fructose-bisphosphatase (EC 3.1.3.11). Genes: ENSGACG00000014527.2 (G3PNK6), ENSGACG00000015857.2 (G3PNM8), ENSGACG00000037428.1 (G3PNP1)
  beta-D-fructose 1,6-bisphosphate + H2O = beta-D-fructose 6-phosphate + phosphate [RHEA:11064]
Member: glucose-6-phosphatase (EC 3.1.3.9). Genes: ENSGACG00000003652.2 (G3NHI5)
  D-glucose 6-phosphate + H2O = D-glucose + phosphate [RHEA:16689]
Member: triose-phosphate isomerase (EC 5.3.1.1); methylglyoxal synthase (EC 4.2.3.3). Genes: ENSGACG00000009950.2 (G3P6I9)
  D-glyceraldehyde 3-phosphate = dihydroxyacetone phosphate [RHEA:18585]
  dihydroxyacetone phosphate = methylglyoxal + phosphate [RHEA:17937]
Member: pyruvate carboxylase (EC 6.4.1.1). Genes: ENSGACG00000019710.2 (G3Q870)
  hydrogencarbonate + pyruvate + ATP = oxaloacetate + ADP + phosphate + H(+) [RHEA:20844]
Other members. Genes: ENSGACG00000002198.2 (G3NC51), ENSGACG00000003434.2 (G3NGP0), ENSGACG00000003660.2 (G3NHK9)
